2490856.3 (emmamglass/ProbioticsAndWomensHealth): Tryptophan metabolism
Organism: Paenibacillus oralis
15 reactions and 20 genes.
The model file names no subsystems; reactions are grouped by the subsystem or pathway that their identifiers have in BiGG, VMH, KEGG or MetaCyc, so a group may be only a fragment of its pathway.
Gene identifiers with a prefix, such as ais:BUW96_16330, appear to be sequence matches in KEGG and can belong to other species.

1. 2-Aminomuconate Aminohydrolase (rxn02743_c), EC 3.5.99.5
   o-Aminomuconate + H2O -> 4-Oxalocrotonate + NH3  (cytosol)
   Genes: ais:BUW96_16330 or sufl:FIL70_14010 or pgo:FSB84_28990 or goc:CXX93_11300

2. 2-Amino-3-carboxymuconate semialdehyde carboxy-lyase (rxn03003_c), EC 4.1.1.45
   2-Amino-3-carboxymuconate semialdehyde + H+ -> 2-Aminomuconate semialdehyde + CO2  (cytosol)
   Genes: halg:HUG10_18735

3. Indole Acetamide Hydrolase (rxn38702_c), EC 3.5.1.4
   Indole-3-acetamide + H2O -> Indoleacetate + NH3  (cytosol)
   Genes: lagg:B0E33_10030 or pxl:BS614_07245 or fbt:D770_25305 or pjd:Pjdr2_5004 or hmo:HM1_1030 or pjd:Pjdr2_0528 or vei:Veis_0353 or paea:R70723_07540

4. Indole-3-acetaldehyde:NAD+ oxidoreductase (rxn31901_c), EC 1.2.1.3
   Indoleacetaldehyde + H2O + NAD <-> NADH + 2 H+ + Indoleacetate  (cytosol)
   Genes: bxe:Bxe_B1418

5. 3-Indoleacetonitrile aminohydrolase (rxn38356_c), EC 3.5.5.1
   3-Indoleacetonitrile + 2 H2O <-> NH3 + Indoleacetate  (cytosol)
   Genes: pow:IJ21_31630

6. Tryptamine:Oxygen Oxidoreductase(Deaminating) (rxn31773_c), EC 1.4.3.22, 1.4.3.4, 1.4.3.6
   Tryptamine + H2O + O2 -> NH3 + H2O2 + Indoleacetaldehyde  (cytosol)
   Genes: ppq:PPSQR21_025300

7. Serotonin Oxidase (rxn21114_c), EC 1.4.3.4
   Serotonin + H2O + O2 -> NH3 + H2O2 + 5-Hydroxyindoleacetaldehyde  (cytosol)
   Genes: ppq:PPSQR21_025300

8. 5-Hydroxyindoleacetaldehyde:NAD+ oxidoreductase (rxn33432_c), EC 1.2.1.3
   5-Hydroxyindoleacetaldehyde + H2O + NAD <-> 5-Hydroxyindoleacetate + NADH + 2 H+  (cytosol)
   Genes: bxe:Bxe_B1418

9. 3-Hydroxykynurenamine:Oxygen Oxidoreductase(Deaminating)(Flavin-Containing) (rxn03358_c), EC 1.4.3.4
   3-Hydroxykynurenamine + O2 -> Quinoline-4,8-diol + NH3 + H2O2  (cytosol)
   Genes: ppq:PPSQR21_025300

10. 5-Hydroxykynurenamine:Oxygen Oxidoreductase(Deaminating)(Flavin-Containing) (rxn03359_c), EC 1.4.3.4
   5-Hydroxykynurenamine + O2 -> Quinoline-4,6-diol + NH3 + H2O2  (cytosol)
   Genes: ppq:PPSQR21_025300

11. Arylformamidase (rxn34212_c), EC 3.5.1.9
   N-Formylkynurenine + H2O <-> L-Kynurenine + Formate + H+  (cytosol)
   Genes: ack:C380_06835

12. Aryl-formylamine amidohydrolase (rxn03362_c), EC 3.5.1.9
   5-Hydroxy-N-formylkynurenine + H2O <-> 5-Hydroxykynurenine + Formate + H+  (cytosol)
   Genes: ack:C380_06835

13. N-Formylanthranilate amidohydrolase (rxn00729_c), EC 3.5.1.9
   Formylanthranilate + H2O <-> Formate + H+ + Anthranilate  (cytosol)
   Genes: ack:C380_06835

14. Anthranilate,Fad:Oxygen Oxidoreductase (3-Hydroxylating) (rxn16359_c), EC 1.14.14.8
   O2 + Anthranilate + FADH2 -> 3-Hydroxyanthranilate + H2O + FAD  (cytosol)
   Genes: pbj:VN24_25630

15. Hydorogen-peroxide:hydrogen-peroxide oxidoreductase (rxn11962_c), EC 1.11.1.21, 1.11.1.6
   4 O2 + 2 3-Hydroxyanthranilate -> 2 O2- + Cinnavalininate + 2 H2O2 + 2 H+  (cytosol)
   Genes: rsa:RSal33209_0845 or pprt:ET464_16025

Genes: ais:BUW96_16330, sufl:FIL70_14010, pgo:FSB84_28990, goc:CXX93_11300, halg:HUG10_18735, lagg:B0E33_10030, pxl:BS614_07245, fbt:D770_25305, pjd:Pjdr2_5004, hmo:HM1_1030, pjd:Pjdr2_0528, vei:Veis_0353, paea:R70723_07540, bxe:Bxe_B1418, pow:IJ21_31630, ppq:PPSQR21_025300, pbj:VN24_25630, rsa:RSal33209_0845, pprt:ET464_16025, ack:C380_06835